Porphyrin metabolism - Methanothermococcus jasoni
KEGG pathway meax00860
Organism: Methanothermococcus jasoni (Prokaryotes > Archaea > Methanobacteriota > Methanothermococcus)
Genes are placed on KEGG's reference pathway by orthology. The organism may not use every step.
Only part of this genome's gene assignments is listed here.
Class: Metabolism > Metabolism of cofactors and vitamins

Reactions:
Sirohydrochlorin => Cobalt-sirohydrochlorin. Sirohydrochlorin + Cobalt ion <=> Cobalt-sirohydrochlorin + 2 H+ (R05807, EC 4.99.1.3). Catalysed by sirohydrochlorin cobalto/nickelchelatase: cfbA (Mjas_03095).
Cobalt-sirohydrochlorin => Cobalt-factor III. Cobalt-sirohydrochlorin + S-Adenosyl-L-methionine <=> Cobalt-factor III + S-Adenosyl-L-homocysteine (R05808, EC 2.1.1.151). Catalysed by precorrin-2/cobalt-factor-2 C20-methyltransferase: cobI (Mjas_01060).
Cobalt-precorrin 5B => Cobalt-precorrin 6. Cobalt-precorrin 5B + S-Adenosyl-L-methionine <=> Cobalt-precorrin 6 + S-Adenosyl-L-homocysteine (R07773, EC 2.1.1.195). Catalysed by cobalt-precorrin-5B (C1)-methyltransferase: cbiD (Mjas_07320).
Precorrin 2 => Precorrin 3A. S-Adenosyl-L-methionine + Precorrin 2 <=> S-Adenosyl-L-homocysteine + Precorrin 3A + H+ (R03948, EC 2.1.1.130). Catalysed by precorrin-2/cobalt-factor-2 C20-methyltransferase: cobI.
L-Glutamate => L-Glutamyl-tRNA(Glu). tRNA(Glu) + L-Glutamate + ATP <=> L-Glutamyl-tRNA(Glu) + Diphosphate + AMP (R05578, EC 6.1.1.17). Catalysed by glutamyl-tRNA synthetase: Mjas_05355.
L-Glutamyl-tRNA(Glu) => (S)-4-Amino-5-oxopentanoate. L-Glutamyl-tRNA(Glu) + NADPH + H+ <=> (S)-4-Amino-5-oxopentanoate + tRNA(Glu) + NADP+ (R04109, EC 1.2.1.70). Catalysed by glutamyl-tRNA reductase: hemA (Mjas_04970).
Sirohydrochlorin => Nickel-sirohydrochlorin. Sirohydrochlorin + Nickel(2+) <=> Nickel-sirohydrochlorin + 2 H+ (R11626, EC 4.99.1.11). Catalysed by sirohydrochlorin cobalto/nickelchelatase: cfbA.
